Transferases: glycosyltransferases (EC 2.4) in the metabolic network rhea_PLAF7 of Plasmodium falciparum (isolate 3D7)

- S-methyl-5'-thioinosine phosphorylase: 5-(methylsulfanyl)-alpha-D-ribose 1-phosphate + hypoxanthine <=> S-methyl-5'-thioinosine + phosphate [generic compartment 1]. Genes: PNP. EC 2.4.2.44
- purine-nucleoside phosphorylase: alpha-D-ribose 1-phosphate + hypoxanthine <=> inosine + phosphate [generic compartment 1]. Genes: PNP. EC 2.4.2.1
- purine-nucleoside phosphorylase: alpha-D-ribose 1-phosphate + guanine <=> guanosine + phosphate [generic compartment 1]. Genes: PNP. EC 2.4.2.1
- purine-nucleoside phosphorylase: 2-deoxy-alpha-D-ribose 1-phosphate + guanine <=> 2'-deoxyguanosine + phosphate [generic compartment 1]. Genes: PNP. EC 2.4.2.1
- purine-nucleoside phosphorylase: 2-deoxy-alpha-D-ribose 1-phosphate + hypoxanthine <=> 2'-deoxyinosine + phosphate [generic compartment 1]. Genes: PNP. EC 2.4.2.1
